Carbohydrate metabolism > sucrose metabolism > biosynthesis
Magnolia biondii, MapMan bin assignment (PLAZA 5.0)

Identifier: 3.1.2
Parent bin: Carbohydrate metabolism > sucrose metabolism
Child terms with annotated genes: Carbohydrate metabolism > sucrose metabolism > biosynthesis > cytosolic triose-phosphate isomerase (2); Carbohydrate metabolism > sucrose metabolism > biosynthesis > cytosolic fructose-bisphosphate aldolase (2); Carbohydrate metabolism > sucrose metabolism > biosynthesis > cytosolic phosphoglucose isomerase (1); Carbohydrate metabolism > sucrose metabolism > biosynthesis > cytosolic UDP-glucose pyrophosphorylase (2); Carbohydrate metabolism > sucrose metabolism > biosynthesis > sucrose-phosphate synthase (4); Carbohydrate metabolism > sucrose metabolism > biosynthesis > sucrose-phosphate phosphatase (1)

Carbohydrate metabolism > sucrose metabolism > biosynthesis > cytosolic triose-phosphate isomerase (2):
- MBI05_g22028_MAGBIO
- MBI14_g35404_MAGBIO

Carbohydrate metabolism > sucrose metabolism > biosynthesis > cytosolic fructose-bisphosphate aldolase (2):
MBI01_g03734_MAGBIO MBI14_g29298_MAGBIO

Carbohydrate metabolism > sucrose metabolism > biosynthesis > cytosolic phosphoglucose isomerase (1):
MBI16_g36556_MAGBIO

Carbohydrate metabolism > sucrose metabolism > biosynthesis > cytosolic UDP-glucose pyrophosphorylase (2):
- MBI06_g07519_MAGBIO
- MBI08_g09800_MAGBIO

Carbohydrate metabolism > sucrose metabolism > biosynthesis > sucrose-phosphate synthase (4):
- MBI03_g07137_MAGBIO
- MBI03_g39601_MAGBIO
- MBI11_g07438_MAGBIO
- MBI14_g32632_MAGBIO

Carbohydrate metabolism > sucrose metabolism > biosynthesis > sucrose-phosphate phosphatase (1):
MBI05_g03322_MAGBIO
